A KEGG organism pathway
Organism: Klebsiella electrica (Prokaryotes > Bacteria > Enterobacteria > Klebsiella)
Derived from the reference map by orthology, which does not show that the pathway is active here.

## Reactions
  Succinate + Quinone => Fumarate + Hydroquinone. Quinone + Succinate <=> Hydroquinone + Fumarate (R02164, EC 1.3.5.1). Catalysed by succinate dehydrogenase flavoprotein subunit: sdhA (electrica_03598); succinate dehydrogenase iron-sulfur subunit: sdhB (electrica_03597); succinate dehydrogenase cytochrome b subunit: sdhC (electrica_03600); succinate dehydrogenase membrane anchor subunit: sdhD (electrica_03599); succinate dehydrogenase flavoprotein subunit: frdA (electrica_04657); succinate dehydrogenase iron-sulfur subunit: frdB (electrica_04658); succinate dehydrogenase subunit C: frdC (electrica_04659); succinate dehydrogenase subunit D: frdD (electrica_04660).
  Ubiquinone + NADH + H+ => Ubiquinol + NAD+. Ubiquinone + NADH + H+ + 4 H+ <=> Ubiquinol + NAD+ + 4 H+ (R11945, EC 7.1.1.2). Catalysed by NADH-quinone oxidoreductase subunit A: nuoA (electrica_01469); NADH-quinone oxidoreductase subunit B: nuoB (electrica_01470); NADH-quinone oxidoreductase subunit E: nuoE (electrica_01472); NADH-quinone oxidoreductase subunit F: nuoF (electrica_01473); NADH-quinone oxidoreductase subunit G: nuoG (electrica_01474); NADH-quinone oxidoreductase subunit H: nuoH (electrica_01475); NADH-quinone oxidoreductase subunit I: nuoI (electrica_01476); NADH-quinone oxidoreductase subunit J: nuoJ (electrica_01477); NADH-quinone oxidoreductase subunit K: nuoK (electrica_01478); NADH-quinone oxidoreductase subunit L: nuoL (electrica_01479); NADH-quinone oxidoreductase subunit M: nuoM (electrica_01480); NADH-quinone oxidoreductase subunit N: nuoN (electrica_01481); NADH-quinone oxidoreductase subunit C/D: nuoC (electrica_01471).

## Other genes on the map
  ndh (electrica_03146): NADH dehydrogenase [K03885; EC 1.6.5.9]
  cyoE (electrica_03930): Protoheme IX farnesyltransferase [K02257; EC 2.5.1.141]
  cyoD (electrica_03929): Cytochrome o ubiquinol oxidase protein CyoD [K02300]
  cyoC (electrica_03928): Cytochrome o ubiquinol oxidase subunit 3 [K02299]
  cyoB (electrica_03927): Ubiquinol oxidase subunit 1 [K02298; EC 7.1.1.3]
  cyoA (electrica_03926): Ubiquinol oxidase subunit 2 [K02297; EC 7.1.1.3]
  cydA_1 (electrica_02660): Cytochrome d ubiquinol oxidase subunit 1 [K00425; EC 7.1.1.7]
  cydA (electrica_03592): Cytochrome d ubiquinol oxidase subunit 1 [K00425; EC 7.1.1.7]
  cydB_1 (electrica_02661): Cytochrome d ubiquinol oxidase subunit 2 [K00426; EC 7.1.1.7]
  cydB (electrica_03591): Cytochrome d ubiquinol oxidase subunit 2 [K00426; EC 7.1.1.7]
  cydX (electrica_03590): Cytochrome d ubiquinol oxidase subunit X [K00424; EC 7.1.1.7]
  atpA (electrica_05041): ATP synthase subunit alpha [K02111; EC 7.1.2.2, 7.2.2.1]
  atpD (electrica_05043): ATP synthase subunit beta [K02112; EC 7.1.2.2, 7.2.2.1]
  atpG (electrica_05042): F-ATPase gamma subunit [K02115]
  atpH (electrica_05040): F-type ATPase subunit delta [K02113]
  atpC (electrica_05044): F-ATPase epsilon subunit [K02114]
  atpB (electrica_05037): F-ATPase subunit 6 [K02108]
  atpF (electrica_05039): F-type ATPase subunit b [K02109]
  atpE (electrica_05038): Lipid-binding protein [K02110]
  ppa (electrica_04583): Inorganic pyrophosphatase [K01507; EC 3.6.1.1]
  ppk (electrica_01312): Polyphosphate kinase [K00937; EC 2.7.4.1]
  electrica_02594: polyphosphate kinase 2 [K22468; EC 2.7.4.34]
  electrica_03465: polyphosphate kinase 2 [K22468; EC 2.7.4.34]

The pathway described above: Oxidative phosphorylation - Klebsiella electrica
KEGG pathway ree00190
Class: Metabolism > Energy metabolism

## Modules complete in this genome
  Fumarate reductase, prokaryotes (M00150)
  Cytochrome bd ubiquinol oxidase (M00153)
  NADH:quinone oxidoreductase, prokaryotes (M00144)
  Succinate dehydrogenase, prokaryotes (M00149)
  Cytochrome o ubiquinol oxidase (M00417)
  F-type ATPase, prokaryotes and chloroplasts (M00157)
